Vesicle trafficking > multi-pathway trafficking regulation > clathrin coated vesicle (CCV) machinery > CCV accessory factor activities > regulatory protein (MTV1)
Physcomitrium patens, MapMan bin assignment (MapMan store resource 542)

Identifier: 22.5.1.8.3
Parent bin: Vesicle trafficking > multi-pathway trafficking regulation > clathrin coated vesicle (CCV) machinery > CCV accessory factor activities

Genes assigned to this bin (3):
- pp3c13_8800v3.1
- pp3c1_18430v3.1
- pp3c2_17390v3.1
